MapMan bin: Chromatin organisation > chromatin structure > DNA wrapping > histone (H4)
Species: Coffea canephora
Database: MapMan bin assignment (PLAZA 5.0)
Identifier: 12.1.1.4
Parent bin: Chromatin organisation > chromatin structure > DNA wrapping

Genes assigned to this bin (6):
Cc01_g12010 Cc01_g12050 Cc01_g12520 Cc02_g08090 Cc02_g08670 Cc06_g02860
